Transport, Outer Membrane in Flavobacterium fontis DSM 25660
Subsystem of EMBL GEMs Flavobacterium fontis DSM 25660, a genome-scale metabolic model of Flavobacterium fontis DSM 25660. It holds 14 reactions and 2 genes.
The model file names no subsystems; reactions are grouped by the subsystem or pathway that their identifiers have in BiGG, VMH, KEGG or MetaCyc, so a group may be only a fragment of its pathway.

1. 2-oxobutanoate transport via diffusion (extracellular to periplasm)
   2-Oxobutanoate [extracellular space] ⇌ 2-Oxobutanoate [periplasm]
   Genes: WP_073361834.1 or WP_073365224.1

2. 3OXOADPt LPAREN ex RPAREN
   3-Oxoadipate [extracellular space] ⇌ 3-Oxoadipate [periplasm]

3. Adenosine transport via diffusion (extracellular to periplasm)
   Adenosine [extracellular space] ⇌ Adenosine [periplasm]

4. Arsenate transporter (extracellular to periplasm)
   Arsenate [extracellular space] ⇌ Arsenate [periplasm]
   Genes: WP_073361834.1 or WP_073365224.1

5. Benzoate transport via diffusion (extracellular to periplasm)
   Benzoate [extracellular space] ⇌ Benzoate [periplasm]
   Genes: WP_073361834.1 or WP_073365224.1

6. Deoxyadenosine transport via diffusion (extracellular to periplasm)
   Deoxyadenosine [extracellular space] ⇌ Deoxyadenosine [periplasm]

7. Deoxycytidine transport via diffusion (extracellular to periplasm)
   Deoxycytidine [extracellular space] ⇌ Deoxycytidine [periplasm]

8. Deoxyuridine transport via diffusion (extracellular to periplasm)
   Deoxyuridine [extracellular space] ⇌ Deoxyuridine [periplasm]

9. Guanine transport via diffusion (extracellular to periplasm)
   Guanine [extracellular space] ⇌ Guanine [periplasm]
   Genes: WP_073361834.1 or WP_073365224.1

10. Inosine transport via diffusion (extracellular to periplasm)
   Inosine [extracellular space] ⇌ Inosine [periplasm]

11. KDO(2)-lipid IV A transport via vector (periplasm to extracellular)
   KDO(2)-lipid IV(A) [periplasm] → KDO(2)-lipid IV(A) [extracellular space]

12. Salmochelin S4 Fe III transport via ton system extracellular
   H+ [periplasm] + Salmochelin-S4-Fe-III [extracellular space] → H+ [cytosol] + Salmochelin-S4-Fe-III [periplasm]

13. Toluene  outer membrane porin transport
   Toluene [extracellular space] ⇌ Toluene [periplasm]
   Genes: WP_073361834.1 or WP_073365224.1

14. Uridine transport via diffusion (extracellular to periplasm)
   Uridine [extracellular space] ⇌ Uridine [periplasm]